UDP-alpha-D-xylose biosynthesis in Limosa lapponica baueri

Class: Nucleotide-sugar biosynthesis. Proteins placed by automatic annotation (unreviewed entries).

Sub-pathway: UDP-alpha-D-xylose from UDP-alpha-D-glucuronate
Step 1 of 1: UDP-glucuronate decarboxylase (EC 4.1.1.35). Genes: llap_18170 (A0A2I0TCN0), llap_7415 (A0A2I0U887)
  UDP-alpha-D-glucuronate + H(+) = UDP-alpha-D-xylose + CO2 [RHEA:23916]
